Glycolysis in Photobacterium frigidiphilum

Class: Carbohydrate degradation. Proteins placed by automatic annotation (unreviewed entries).

Sub-pathway: D-glyceraldehyde 3-phosphate and glycerone phosphate from D-glucose
Step 2 of 4: glucose-6-phosphate isomerase (EC 5.3.1.9). Genes: C9J12_25910 (A0A2T3J7K2), pgi (C9J12_24815, A0A2T3J888)
  alpha-D-glucose 6-phosphate = beta-D-fructose 6-phosphate [RHEA:11816]
Step 3 of 4: 6-phosphofructokinase (EC 2.7.1.11). Genes: pfkA (C9J12_06985, A0A2T3JLD8)
  beta-D-fructose 6-phosphate + ATP = beta-D-fructose 1,6-bisphosphate + ADP + H(+) [RHEA:16109]
Step 4 of 4: fructose-bisphosphate aldolase (EC 4.1.2.13). Genes: C9J12_20465 (A0A2T3JB60)
  beta-D-fructose 1,6-bisphosphate = D-glyceraldehyde 3-phosphate + dihydroxyacetone phosphate [RHEA:14729]

Sub-pathway: D-glyceraldehyde 3-phosphate from glycerone phosphate
Step 1 of 1: triose-phosphate isomerase (EC 5.3.1.1). Genes: tpiA (C9J12_06990, A0A2T3JLG0)
  D-glyceraldehyde 3-phosphate = dihydroxyacetone phosphate [RHEA:18585]

Sub-pathway: pyruvate from D-glyceraldehyde 3-phosphate
Step 2 of 5: phosphoglycerate kinase (EC 2.7.2.3). Genes: pgk (C9J12_20470, A0A2T3JB37)
  (2R)-3-phosphoglycerate + ATP = (2R)-3-phospho-glyceroyl phosphate + ADP [RHEA:14801]
Step 3 of 5: phosphoglycerate mutase (2,3-diphosphoglycerate-dependent) (EC 5.4.2.11); phosphoglycerate mutase (2,3-diphosphoglycerate-independent) (EC 5.4.2.12). Genes: gpmI (C9J12_06940, A0A2T3JLF0)
  (2R)-2-phosphoglycerate = (2R)-3-phosphoglycerate [RHEA:15901]
Step 4 of 5: phosphopyruvate hydratase (EC 4.2.1.11). Genes: eno (C9J12_20245, A0A2T3JAY4)
  (2R)-2-phosphoglycerate = phosphoenolpyruvate + H2O [RHEA:10164]
Step 5 of 5: pyruvate kinase (EC 2.7.1.40). Genes: C9J12_13610 (A0A2T3JG25), pyk (C9J12_11190, A0A2T3JI12)
  pyruvate + ATP = phosphoenolpyruvate + ADP + H(+) [RHEA:18157]
